A KEGG organism pathway
Organism: Blautia argi (Prokaryotes > Bacteria > Clostridia > Blautia)
Derived from the reference map by orthology, which does not show that the pathway is active here.

[Reaction sequence 1]
1. L-Aspartate => 4-Phospho-L-aspartate. ATP + L-Aspartate <=> ADP + 4-Phospho-L-aspartate (R00480, EC 2.7.2.4). Catalysed by aspartate kinase: DQQ01_06795, DQQ01_08705.
2. 4-Phospho-L-aspartate => L-Aspartate 4-semialdehyde. L-Aspartate 4-semialdehyde + Orthophosphate + NADP+ <=> 4-Phospho-L-aspartate + NADPH + H+ (R02291, EC 1.2.1.11). Catalysed by aspartate-semialdehyde dehydrogenase: asd (DQQ01_08330).
3. L-Aspartate 4-semialdehyde => (2S,4S)-4-Hydroxy-2,3,4,5-tetrahydrodipicolinate. L-Aspartate 4-semialdehyde + Pyruvate <=> (2S,4S)-4-Hydroxy-2,3,4,5-tetrahydrodipicolinate + H2O (R10147, EC 4.3.3.7). Catalysed by 4-hydroxy-tetrahydrodipicolinate synthase: DQQ01_03720.
4. (2S,4S)-4-Hydroxy-2,3,4,5-tetrahydrodipicolinate => 2,3,4,5-Tetrahydrodipicolinate. 2,3,4,5-Tetrahydrodipicolinate + NAD+ + H2O <=> (2S,4S)-4-Hydroxy-2,3,4,5-tetrahydrodipicolinate + NADH + H+ (R04198, EC 1.17.1.8). Catalysed by 4-hydroxy-tetrahydrodipicolinate reductase: DQQ01_03725. Alternatively: 2,3,4,5-Tetrahydrodipicolinate + NADP+ + H2O <=> (2S,4S)-4-Hydroxy-2,3,4,5-tetrahydrodipicolinate + NADPH + H+ (R04199, EC 1.17.1.8). Catalysed by 4-hydroxy-tetrahydrodipicolinate reductase: DQQ01_03725.
5. 2,3,4,5-Tetrahydrodipicolinate <=> LL-2,6-Diaminoheptanedioate. LL-2,6-Diaminoheptanedioate + 2-Oxoglutarate <=> 2,3,4,5-Tetrahydrodipicolinate + L-Glutamate + H2O (R07613, EC 2.6.1.83). Catalysed by LL-diaminopimelate aminotransferase: DQQ01_08885.
6. LL-2,6-Diaminoheptanedioate <=> meso-2,6-Diaminoheptanedioate (R02735, EC 5.1.1.7). Catalysed by diaminopimelate epimerase: DQQ01_02925, dapF (DQQ01_15250).
7. meso-2,6-Diaminoheptanedioate => L-Lysine. meso-2,6-Diaminoheptanedioate <=> L-Lysine + CO2 (R00451, EC 4.1.1.20). Catalysed by diaminopimelate decarboxylase: DQQ01_05510.

[Reaction sequence 2 (genes listed for only part of it)]
1. L-Aspartate => 4-Phospho-L-aspartate. Reaction R00480 (DQQ01_06795, DQQ01_08705), as in step 1 of reaction sequence 1.
2. 4-Phospho-L-aspartate => L-Aspartate 4-semialdehyde. Reaction R02291 (asd), as in step 2 of reaction sequence 1.
3. L-Aspartate 4-semialdehyde => (2S,4S)-4-Hydroxy-2,3,4,5-tetrahydrodipicolinate. Reaction R10147 (DQQ01_03720), as in step 3 of reaction sequence 1.
4. (2S,4S)-4-Hydroxy-2,3,4,5-tetrahydrodipicolinate => 2,3,4,5-Tetrahydrodipicolinate. Reaction R04198 (DQQ01_03725), as in step 4 of reaction sequence 1. Alternatively: Reaction R04199 (DQQ01_03725), as in step 4 of reaction sequence 1.
5. 2,3,4,5-Tetrahydrodipicolinate => N-Succinyl-2-L-amino-6-oxoheptanedioate. Reaction R04365. No gene is listed for this step.
6. N-Succinyl-2-L-amino-6-oxoheptanedioate <=> N-Succinyl-LL-2,6-diaminoheptanedioate. N-Succinyl-LL-2,6-diaminoheptanedioate + 2-Oxoglutarate <=> N-Succinyl-2-L-amino-6-oxoheptanedioate + L-Glutamate (R04475, EC 2.6.1.17). Catalysed by acetylornithine/N-succinyldiaminopimelate aminotransferase: DQQ01_13370.
7. N-Succinyl-LL-2,6-diaminoheptanedioate => LL-2,6-Diaminoheptanedioate. N-Succinyl-LL-2,6-diaminoheptanedioate + H2O <=> Succinate + LL-2,6-Diaminoheptanedioate (R02734, EC 3.5.1.18). Catalysed by succinyl-diaminopimelate desuccinylase: DQQ01_04660.
8. LL-2,6-Diaminoheptanedioate <=> meso-2,6-Diaminoheptanedioate. Reaction R02735 (DQQ01_02925, dapF), as in step 6 of reaction sequence 1.
9. meso-2,6-Diaminoheptanedioate => L-Lysine. Reaction R00451 (DQQ01_05510), as in step 7 of reaction sequence 1.

[Further reactions]
* L-2-Amino-6-oxoheptanedioate <=> meso-2,6-Diaminoheptanedioate. meso-2,6-Diaminoheptanedioate + NADP+ + H2O <=> L-2-Amino-6-oxoheptanedioate + Ammonia + NADPH + H+ (R02755, EC 1.4.1.16). Catalysed by diaminopimelate dehydrogenase: DQQ01_04600.
* meso-2,6-Diaminoheptanedioate => UDP-N-acetylmuramoyl-L-alanyl-gamma-D-glutamyl-meso-2,6-diaminopimelate. ATP + UDP-N-acetylmuramoyl-L-alanyl-D-glutamate + meso-2,6-Diaminoheptanedioate <=> ADP + Orthophosphate + UDP-N-acetylmuramoyl-L-alanyl-gamma-D-glutamyl-meso-2,6-diaminopimelate (R02788, EC 6.3.2.13). Catalysed by UDP-N-acetylmuramoyl-L-alanyl-D-glutamate--2,6-diaminopimelate ligase: DQQ01_04995.
* UDP-N-acetylmuramoyl-L-alanyl-gamma-D-glutamyl-meso-2,6-diaminopimelate => UDP-N-acetylmuramoyl-L-alanyl-D-glutamyl-6-carboxy-L-lysyl-D-alanyl-D-alanine. ATP + UDP-N-acetylmuramoyl-L-alanyl-gamma-D-glutamyl-meso-2,6-diaminopimelate + D-Alanyl-D-alanine <=> ADP + Orthophosphate + UDP-N-acetylmuramoyl-L-alanyl-D-glutamyl-6-carboxy-L-lysyl-D-alanyl-D-alanine (R04617, EC 6.3.2.10). Catalysed by UDP-N-acetylmuramoyl-tripeptide--D-alanyl-D-alanine ligase: DQQ01_01945.
* L-Homoserine <=> L-Aspartate 4-semialdehyde. L-Homoserine + NAD+ <=> L-Aspartate 4-semialdehyde + NADH + H+ (R01773, EC 1.1.1.3). Catalysed by homoserine dehydrogenase: DQQ01_03765, DQQ01_11045.
* L-Homoserine <=> L-Aspartate 4-semialdehyde. L-Homoserine + NADP+ <=> L-Aspartate 4-semialdehyde + NADPH + H+ (R01775, EC 1.1.1.3). Catalysed by homoserine dehydrogenase: DQQ01_03765, DQQ01_11045.

Name of this pathway: Lysine biosynthesis - Blautia argi
KEGG pathway blau00300
Class: Metabolism > Amino acid metabolism

[Modules complete in this genome]
* Lysine biosynthesis, DAP dehydrogenase pathway, aspartate => lysine (M00526)
* Lysine biosynthesis, DAP aminotransferase pathway, aspartate => lysine (M00527)
